Organism: Quadrisphaera setariae. Proteins placed by automatic annotation (unreviewed entries).

Sub-pathway: succinyl-CoA from 2-oxoglutarate (dehydrogenase route)
Step 1 of 1: dihydrolipoyllysine-residue succinyltransferase (EC 2.3.1.61); oxoglutarate dehydrogenase (succinyl-transferring) (EC 1.2.4.2). Genes: FMM08_02755 (A0A5C8ZM78)
  N(6)-[(R)-dihydrolipoyl]-L-lysyl-[protein] + succinyl-CoA = N(6)-[(R)-S(8)-succinyldihydrolipoyl]-L-lysyl-[protein] + CoA [RHEA:15213]
  N(6)-[(R)-lipoyl]-L-lysyl-[protein] + 2-oxoglutarate + H(+) = N(6)-[(R)-S(8)-succinyldihydrolipoyl]-L-lysyl-[protein] + CO2 [RHEA:12188]

Sub-pathway: succinate from succinyl-CoA (ligase route)
Step 1 of 1: succinate--CoA ligase (ADP-forming) (EC 6.2.1.5); succinate--CoA ligase (GDP-forming) (EC 6.2.1.4). Genes: sucD (FMM08_01075, A0A5C8ZL24), sucC (FMM08_01070, A0A5C8ZM42)
  succinate + ATP + CoA = succinyl-CoA + ADP + phosphate [RHEA:17661]
  GTP + succinate + CoA = succinyl-CoA + GDP + phosphate [RHEA:22120]

Sub-pathway: fumarate from succinate (eukaryal route)
Step 1 of 1: succinate dehydrogenase (EC 1.3.5.1). Genes: FMM08_01390 (A0A5C8ZM21)
  a quinone + succinate = fumarate + a quinol [RHEA:40523]

Sub-pathway: (S)-malate from fumarate
Step 1 of 1: fumarate hydratase (EC 4.2.1.2). Genes: fumC (FMM08_10220, A0A5C8ZEH6)
  (S)-malate = fumarate + H2O [RHEA:12460]

Sub-pathway: oxaloacetate from (S)-malate (quinone route)
Step 1 of 1: malate dehydrogenase (quinone) (EC 1.1.5.4). Genes: mqo (FMM08_17610, A0A5C8Z6J3)
  (S)-malate + a quinone = a quinol + oxaloacetate [RHEA:46012]

Sub-pathway: isocitrate from oxaloacetate
Step 1 of 2: citrate synthase (unknown stereospecificity) (EC 2.3.3.16); citrate (Si)-synthase (EC 2.3.3.1). Genes: FMM08_21610 (A0A5C8Z3G0), FMM08_15095 (A0A5C8ZB84)
  oxaloacetate + acetyl-CoA + H2O = citrate + CoA + H(+) [RHEA:16845]
Step 2 of 2: aconitate hydratase (EC 4.2.1.3). Genes: FMM08_21265 (A0A5C8Z4C7)
  citrate = D-threo-isocitrate [RHEA:10336]

Not placed at a step:
Other members. Genes: FMM08_03280 (A0A5C8ZJF2)

Pathway: tricarboxylic acid cycle (carbohydrate metabolism) in Quadrisphaera setariae.
